L-valine biosynthesis in Allostella humosa

Class: Amino-acid biosynthesis. Proteins placed by automatic annotation (unreviewed entries).

Sub-pathway: L-valine from pyruvate
Step 1 of 4: acetolactate synthase (EC 2.2.1.6). Genes: EDC65_5002 (A0A3N1KP71), EDC65_5003 (A0A3N1KS86)
  2 pyruvate + H(+) = (2S)-2-acetolactate + CO2 [RHEA:25249]
Step 2 of 4: ketol-acid reductoisomerase (NADP(+)) (EC 1.1.1.86); ketol-acid reductoisomerase [NAD(P)(+)] (EC 1.1.1.383). Genes: ilvC (EDC65_5000, A0A3N1KUX4)
  (2R)-2,3-dihydroxy-3-methylbutanoate + NADP(+) = (2S)-2-acetolactate + NADPH + H(+) [RHEA:22068]
  (2R,3R)-2,3-dihydroxy-3-methylpentanoate + NADP(+) = (S)-2-ethyl-2-hydroxy-3-oxobutanoate + NADPH + H(+) [RHEA:13493]
Step 3 of 4: dihydroxy-acid dehydratase (EC 4.2.1.9). Genes: ilvD (EDC65_3958, A0A3N1KRS3)
  (2R)-2,3-dihydroxy-3-methylbutanoate = 3-methyl-2-oxobutanoate + H2O [RHEA:24809]
  (2R,3R)-2,3-dihydroxy-3-methylpentanoate = (S)-3-methyl-2-oxopentanoate + H2O [RHEA:27694]
Step 3 of 4: dihydroxy-acid dehydratase (EC 4.2.1.9). Genes: ilvD (EDC65_4466, A0A3N1KX68)
  (2R,3R)-2,3-dihydroxy-3-methylpentanoate = (S)-3-methyl-2-oxopentanoate + H2O [RHEA:27694]
  (2R)-2,3-dihydroxy-3-methylbutanoate = 3-methyl-2-oxobutanoate + H2O [RHEA:24809]
Step 4 of 4: branched-chain-amino-acid transaminase (EC 2.6.1.42). Genes: EDC65_4033 (A0A3N1L260)
  L-isoleucine + 2-oxoglutarate = (S)-3-methyl-2-oxopentanoate + L-glutamate [RHEA:24801]
  L-leucine + 2-oxoglutarate = 4-methyl-2-oxopentanoate + L-glutamate [RHEA:18321]
  L-valine + 2-oxoglutarate = 3-methyl-2-oxobutanoate + L-glutamate [RHEA:24813]
Step 4 of 4: branched-chain-amino-acid transaminase (EC 2.6.1.42). Genes: ilvE (EDC65_5475, A0A3N1KRU6), ilvE (EDC65_3429, A0A3N1KX67)
  L-isoleucine + 2-oxoglutarate = (S)-3-methyl-2-oxopentanoate + L-glutamate [RHEA:24801]
  L-valine + 2-oxoglutarate = 3-methyl-2-oxobutanoate + L-glutamate [RHEA:24813]
  L-leucine + 2-oxoglutarate = 4-methyl-2-oxopentanoate + L-glutamate [RHEA:18321]
Step 4 of 4: branched-chain-amino-acid transaminase (EC 2.6.1.42). Genes: ilvE (EDC65_3924, A0A3N1L0S4)
  L-valine + 2-oxoglutarate = 3-methyl-2-oxobutanoate + L-glutamate [RHEA:24813]
  L-leucine + 2-oxoglutarate = 4-methyl-2-oxopentanoate + L-glutamate [RHEA:18321]
  L-isoleucine + 2-oxoglutarate = (S)-3-methyl-2-oxopentanoate + L-glutamate [RHEA:24801]
Step 4 of 4: branched-chain-amino-acid transaminase (EC 2.6.1.42). Genes: ilvE (EDC65_1634, A0A3N1MF78)
  L-valine + 2-oxoglutarate = 3-methyl-2-oxobutanoate + L-glutamate [RHEA:24813]
  L-isoleucine + 2-oxoglutarate = (S)-3-methyl-2-oxopentanoate + L-glutamate [RHEA:24801]
  L-leucine + 2-oxoglutarate = 4-methyl-2-oxopentanoate + L-glutamate [RHEA:18321]
